2026100.4 (emmamglass/bacterialvaginosis_interactions): Drug metabolism - cytochrome P450
Organism: Gardnerella kenyensis
3 reactions and 1 gene.
The model file names no subsystems; reactions are grouped by the subsystem or pathway that their identifiers have in BiGG, VMH, KEGG or MetaCyc, so a group may be only a fragment of its pathway.
Identifiers like gvg:HMPREF0421_20841 are KEGG genes, often of other species, which seem to stand in for this genome's matching genes.

1. 2-phenyl-1,3-propanediol monocarbamate:NAD+ oxidoreductase, EC 1.1.1.1
   2-Phenyl-1,3-propanediol monocarbamate + NAD <=> 3-Carbamoyl-2-phenylpropionaldehyde + NADH + H+  (cytosol)
   Genes: gvg:HMPREF0421_20841

2. 4-hydroxy-5-phenyltetrahydro-1,3-oxazin-2-one:NAD+ oxidoreductase, EC 1.1.1.1
   4-Hydroxy-5-phenyltetrahydro-1,3-oxazin-2-one + NAD => 5-Phenyl-1,3-oxazinane-2,4-dione + NADH + H+  (cytosol)
   Genes: gvg:HMPREF0421_20841

3. alcophosphamide:NAD+ oxidoreductase, EC 1.1.1.1
   Aldophosphamide + NADH + H+ <=> Alcophosphamide + NAD  (cytosol)
   Genes: gvg:HMPREF0421_20841